Methyl-coenzyme M reduction in Methanofervidicoccus abyssi

Class: One-carbon metabolism. Proteins placed by automatic annotation (unreviewed entries).

Sub-pathway: methane from methyl-coenzyme M
Step 1 of 1: coenzyme-B sulfoethylthiotransferase (EC 2.8.4.1). Genes: MHHB_P0904 (A0A401HQX2), MHHB_P0905 (A0A401HR42), MHHB_P0901 (A0A401HR84)
  coenzyme B + methyl-coenzyme M = coenzyme M-coenzyme B heterodisulfide + methane [RHEA:12532]
